A KEGG organism pathway
Organism: Uncinocarpus reesii (Eukaryotes > Fungi > Ascomycetes > Eurotiomycetes)
The steps and any description are KEGG's general ones. This genome's genes are matched to them by orthology.

Reactions:
* Formamide => Ammonia. Formamide + H2O <=> Formate + Ammonia (R00524, EC 3.5.1.49). Catalysed by formamidase: UREG_06161.
* alpha-Aminopropiononitrile => Alanine. alpha-Aminopropiononitrile + 2 H2O <=> Alanine + Ammonia (R03542, EC 3.5.5.1). Catalysed by nitrilase: UREG_03497.
* gamma-Amino-gamma-cyanobutanoate => Glutamate. gamma-Amino-gamma-cyanobutanoate + 2 H2O <=> Glutamate + Ammonia (R01887, EC 3.5.5.1). Catalysed by nitrilase: UREG_03497.
* L-Asparagine => L-Aspartate. L-Asparagine + H2O <=> L-Aspartate + Ammonia (R00485, EC 3.5.1.1). Catalysed by L-asparaginase: UREG_01116.
* 3-Cyano-L-alanine => gamma-Glutamyl-beta-cyanoalanine. 3-Cyano-L-alanine + L-Glutamate <=> gamma-Glutamyl-beta-cyanoalanine + H2O (R03970, EC 2.3.2.2). Catalysed by gamma-glutamyltranspeptidase / glutathione hydrolase: UREG_04535, UREG_06907.
* 3-Aminopropiononitrile => gamma-Glutamyl-beta-aminopropiononitrile. 3-Aminopropiononitrile + L-Glutamate <=> gamma-Glutamyl-beta-aminopropiononitrile + H2O (R03971, EC 2.3.2.2). Catalysed by gamma-glutamyltranspeptidase / glutathione hydrolase: UREG_04535, UREG_06907.
* Dhurrin => (S)-4-Hydroxymandelonitrile. Dhurrin + H2O <=> (S)-4-Hydroxymandelonitrile + beta-D-Glucose (R10035, EC 3.2.1.21). Catalysed by beta-glucosidase: UREG_01291, UREG_02075, UREG_03593.
* Glycine <=> L-Serine. 5,10-Methylenetetrahydrofolate + Glycine + H2O <=> Tetrahydrofolate + L-Serine (R00945, EC 2.1.2.1). Catalysed by glycine hydroxymethyltransferase: UREG_00878, UREG_06833.
* Prunasin => Mandelonitrile. Prunasin + H2O <=> Mandelonitrile + D-Glucose (R02558, EC 3.2.1.21). Catalysed by beta-glucosidase: UREG_01291, UREG_02075, UREG_03593.
* Amygdalin => Prunasin. Prunasin + D-Glucose <=> Amygdalin + H2O (R02985, EC 3.2.1.21). Catalysed by beta-glucosidase: UREG_01291, UREG_02075, UREG_03593.
* Lotaustralin => (2R)-2-Hydroxy-2-methylbutanenitrile. Lotaustralin + H2O <=> (2R)-2-Hydroxy-2-methylbutanenitrile + beta-D-Glucose (R10039, EC 3.2.1.21). Catalysed by beta-glucosidase: UREG_01291, UREG_02075, UREG_03593.
* Linamarin => Acetone cyanohydrin. Linamarin + H2O <=> Acetone cyanohydrin + beta-D-Glucose (R10040, EC 3.2.1.21). Catalysed by beta-glucosidase: UREG_01291, UREG_02075, UREG_03593.

This pathway is Cyanoamino acid metabolism - Uncinocarpus reesii.
KEGG pathway ure00460
Class: Metabolism > Metabolism of other amino acids
